L-tyrosine biosynthesis in Rheinheimera riviphila

Class: Amino-acid biosynthesis. Proteins placed by automatic annotation (unreviewed entries).

Other members. Genes: EOE67_11015 (A0A437QSE3)
